7,8-dihydroneopterin triphosphate biosynthesis in Anabaena cylindrica PCC 7122

Class: Cofactor biosynthesis. Proteins placed by automatic annotation (unreviewed entries).

Sub-pathway: 7,8-dihydroneopterin triphosphate from GTP
Step 1 of 1: GTP cyclohydrolase I (EC 3.5.4.16). Genes: folE (Anacy_3393, K9ZHY6), folE (Anacy_5209, K9ZP17)
  GTP + H2O = 7,8-dihydroneopterin 3'-triphosphate + formate + H(+) [RHEA:17473]
